Organism: Pelotomaculum thermopropionicum SI. Proteins placed by automatic annotation (unreviewed entries).

Sub-pathway: menaquinol from 1,4-dihydroxy-2-naphthoate
Step 2 of 2: demethylmenaquinone methyltransferase (EC 2.1.1.163). Genes: UbiE (PTH_1439, A5D2A5)
  a 2-demethylmenaquinol + S-adenosyl-L-methionine = a menaquinol + S-adenosyl-L-homocysteine + H(+) [RHEA:42640]

Not placed at a step:
Member: aminodeoxyfutalosine synthase (EC 2.5.1.120). Genes: ThiH (PTH_0209, A5D5V8)
  3-[(1-carboxyvinyl)-oxy]benzoate + S-adenosyl-L-methionine + H2O = 6-amino-6-deoxyfutalosine + hydrogencarbonate + L-methionine + H(+) [RHEA:33075]
Member: cyclic dehypoxanthinyl futalosine synthase (EC 1.21.98.1). Genes: ThiH (PTH_0207, A5D5V6)
  dehypoxanthine futalosine + S-adenosyl-L-methionine = cyclic dehypoxanthinylfutalosinate + 5'-deoxyadenosine + L-methionine + H(+) [RHEA:33083]
Member: chorismate dehydratase (EC 4.2.1.151). Genes: mqnA (PTH_1436, A5D2A2), mqnA (PTH_0208, A5D5V7)
  chorismate = 3-[(1-carboxyvinyl)-oxy]benzoate + H2O [RHEA:40051]

Pathway: menaquinone biosynthesis (quinol/quinone metabolism) in Pelotomaculum thermopropionicum SI.
